Valine, leucine, and isoleucine metabolism in Corynebacterium terpenotabidum Y 11
Subsystem of EMBL GEMs Corynebacterium terpenotabidum Y 11, a genome-scale metabolic model of Corynebacterium terpenotabidum Y 11. It holds 14 reactions and 10 genes.
The model file names no subsystems; reactions are grouped by the subsystem or pathway that their identifiers have in BiGG, VMH, KEGG or MetaCyc, so a group may be only a fragment of its pathway.

1. Acetolactate synthase, EC 2.2.1.6
   H+ + 2 Pyruvate => (S)-2-Acetolactate + CO2  (cytosol)
   Genes: WP_020441446.1 and WP_020441447.1

2. Dihydroxy-acid dehydratase (2,3-dihydroxy-3-methylbutanoate), EC 4.2.1.9
   (R)-2,3-Dihydroxy-3-methylbutanoate => 3-Methyl-2-oxobutanoate + H2O  (cytosol)
   Genes: WP_020441450.1

3. 2-isopropylmalate synthase, EC 2.3.3.13
   3-Methyl-2-oxobutanoate + Acetyl-CoA + H2O => 3-Carboxy-3-hydroxy-4-methylpentanoate + CoA + H+  (cytosol)
   Genes: WP_020442115.1

4. 2-isopropylmalate hydratase, EC 4.2.1.33
   2-Isopropylmaleate + H2O <=> 3-Carboxy-3-hydroxy-4-methylpentanoate  (cytosol)
   Genes: WP_020441420.1 and WP_020441421.1

5. Valine transaminase, EC 2.6.1.6
   2-Oxoglutarate + L-Valine <=> 3-Methyl-2-oxobutanoate + L-Glutamate  (cytosol)
   Genes: WP_020440906.1

6. Isoleucine transaminase, EC 2.6.1.42
   2-Oxoglutarate + L-Isoleucine <=> (S)-3-Methyl-2-oxopentanoate + L-Glutamate  (cytosol)
   Genes: WP_020440906.1

7. Leucine transaminase, EC 2.6.1.67
   2-Oxoglutarate + L-Leucine <=> 4-Methyl-2-oxopentanoate + L-Glutamate  (cytosol)
   Genes: WP_020440906.1

8. 3-isopropylmalate dehydrogenase, EC 1.1.1.85
   3-Carboxy-2-hydroxy-4-methylpentanoate + NAD+ => 3-Carboxy-4-methyl-2-oxopentanoate + H+ + NADH  (cytosol)
   Genes: WP_020441438.1

9. 2-Oxo-4-methyl-3-carboxypentanoate decarboxylation, EC 1.1.1.85
   3-Carboxy-4-methyl-2-oxopentanoate + H+ => 4-Methyl-2-oxopentanoate + CO2  (cytosol)
   Genes: none (spontaneous)

10. 3-isopropylmalate dehydratase, EC 4.2.1.33
   3-Carboxy-2-hydroxy-4-methylpentanoate <=> 2-Isopropylmaleate + H2O  (cytosol)
   Genes: WP_020441420.1 and WP_020441421.1

11. L-threonine deaminase, EC 4.3.1.19
   L-Threonine => 2-Oxobutanoate + Ammonium  (cytosol)
   Genes: WP_020441464.1

12. 2-aceto-2-hydroxybutanoate synthase, EC 2.2.1.6
   2-Oxobutanoate + H+ + Pyruvate => (S)-2-Aceto-2-hydroxybutanoate + CO2  (cytosol)

13. Ketol-acid reductoisomerase (2-Acetolactate), EC 1.1.1.86
   (S)-2-Aceto-2-hydroxybutanoate + H+ + NADPH <=> (R)-2,3-Dihydroxy-3-methylpentanoate + NADP+  (cytosol)
   Genes: WP_020441445.1

14. Dihydroxy-acid dehydratase (2,3-dihydroxy-3-methylpentanoate), EC 4.2.1.9
   (R)-2,3-Dihydroxy-3-methylpentanoate => (S)-3-Methyl-2-oxopentanoate + H2O  (cytosol)
   Genes: WP_020441450.1

Genes: WP_020441446.1, WP_020441447.1, WP_020441450.1, WP_020440906.1, WP_020441438.1, WP_020441420.1, WP_020441421.1, WP_020442115.1, WP_020441445.1, WP_020441464.1